Immune infiltration in pancreatic cancer
Organism: Canis familiaris. WikiPathways WP5285.
This pathway was inferred from Homo sapiens pathway WP5285.gpml (WP5285_r142090) with a 92.0% conversion rate.
Classified as: pancreatic cancer; T-helper 1 cell; myeloid suppressor cell; disease pathway; pancreatic stellate cell; T-helper 17 cell; pancreatic cancer pathway; regulatory T cell; fibroblast; T-helper 2 cell; macrophage; immune response pathway; neutrophil

Immune cell infiltration in pancreatic cancer. Various factors are secreted in the tumor microenvironment (TME) of pancreatic ductal adenocarcinoma (PDAC) that can either stimulate or inhibit PDAC development. Alteration of PDAC development by immune cells can be direct and/or indirect.

Used cell name abbreviations: MDSC = myeloid-derived suppressor cell, Treg = regulatory T cell, CAF = cancer associated fibroblast, PSC = pancreatic stellate cell, Th = CD4+ T helper cell.

Steps of the pathway (the order is not curated; it follows the arrows of the diagram):
1. cell -> (IL1B, IL4, IL13, IFNG, CSF2)
2. cell -> IL23A:IL12B complex
3. cell -> IL12B:IL12A complex
4. cell -> (TNF, NO)
5. (IL1B, IL4, IL13, IFNG, CSF2) stimulates cell (PMID 27191744)
6. cell -> (VEGFD, TGFB3, TGFB2, VEGFB, VEGFC, B9D2 (TGFB1), CSF2, VEGFA)
7. cell -> CCL5
8. (VEGFD, TGFB3, TGFB2, VEGFB, VEGFC, B9D2 (TGFB1), CSF2, VEGFA) stimulates cell
9. (VEGFD, TGFB3, TGFB2, VEGFB, VEGFC, B9D2 (TGFB1), CSF2, VEGFA) -| cell
10. cell -> CCL20
11. cell -> (NO, CO, IL10)
12. CCL20 stimulates cell
13. cell -> CCL2 (PMID 32061257)
14. cell -> (REG4 (LOC119874806), CXCL5)
15. cell -> CXCL5
16. cell -> (LGALS3, LGALS1, LGALS9, IL10, B9D2 (TGFB1), TGFB2, TGFB3, VEGFA, VEGFB, VEGFC, VEGFD)
17. cell -> CCL28
18. CCL5 stimulates cell
19. cell -> (TGFB3, TGFB2, B9D2 (TGFB1), VEGFA, VEGFB, VEGFC, VEGFD)
20. cell -> (IL10, IL6, LGALS1)
21. (TGFB3, TGFB2, B9D2 (TGFB1), VEGFA, VEGFB, VEGFC, VEGFD) stimulates cell (PMID 32061257)
22. (TGFB3, TGFB2, B9D2 (TGFB1), VEGFA, VEGFB, VEGFC, VEGFD) -| cell
23. cell -> (IL2, IFNG, TNF)
24. (IL2, IFNG, TNF) -| cell
25. (IL10, IL6, LGALS1) -| cell
26. (REG4 (LOC119874806), CXCL5) stimulates cell
27. CXCL5 stimulates cell
28. cell -> (MMP9, CXCL8)
29. (MMP9, CXCL8) stimulates cell
30. (LGALS3, LGALS1, LGALS9, IL10, B9D2 (TGFB1), TGFB2, TGFB3, VEGFA, VEGFB, VEGFC, VEGFD) -| cell (PMID 24315741)
31. CCL28 stimulates cell
32. cell -> CXCL12
33. CXCL12 -| cell
34. (NO, CO, IL10) -| cell
35. IL23A:IL12B complex -| cell
36. IL12B:IL12A complex -| cell
37. (TNF, NO) -| cell
38. (CCL2, CSF2) stimulates cell
39. cell -> IFNG
40. IFNG stimulates cell
41. cell -> (IL17F, IL17D, IL25, IL17C, IL17B, IL17A)
42. (IL17F, IL17D, IL25, IL17C, IL17B, IL17A) stimulates cell
43. cell -> (CXCL1, CXCL8, IL13, IL4, IL6, IL10, TGFB3, TGFB2, B9D2 (TGFB1), VEGFC, VEGFD, VEGFB, VEGFA)
44. (CXCL1, CXCL8, IL13, IL4, IL6, IL10, TGFB3, TGFB2, B9D2 (TGFB1), VEGFC, VEGFD, VEGFB, VEGFA) stimulates cell
45. cell -> (IL5, IL13, IL4)
46. (IL5, IL13, IL4) stimulates cell (this step stimulates cell)
47. (IL5, IL13, IL4) stimulates cell

Gene products (37): CCL28, CCL2, IL17F, VEGFD, TGFB3, CCL5, IL17D, CXCL12, IL25, LGALS3, IL17C, IL23A, TGFB2, IL1B, IL10, CSF2, LOC119874806, IL17B, VEGFB, CCL20, LGALS1, LGALS9, VEGFC, MMP9, IL12B, IL12A, IL17A, TNF, IL5, IL6, IL2, IL13, CXCL8, TGFB1, VEGFA, IL4, IFNG

Small molecules: NO, CO

Diagram labels: M2 macrophage; MDSC; M1 macrophage; Treg; PDAC; Neutrophil; Th1; Th17; CAF; CD8+ T cell; PSC; Th2
Literature for components:
- CXCL5: PMID 32201508
- CCL28: PMID 28092365
- CCL5: PMID 32061257
- CXCL12: PMID 30060755
- IL10: PMID 30060755
- REG4 (LOC119874806): PMID 26531138
- CCL20: PMID 27797715
- MMP9: PMID 31799175
- IFNG: PMID 35046623
- LGALS1: PMID 30060755
References:
- Liu B et al. (2016) Tumor-associated macrophage-derived CCL20 enhances the growth and metastasis of pancreatic cancer. Acta Biochim Biophys Sin (Shanghai). PMID 27797715
- Goulart MR et al. (2021) T cells in pancreatic cancer stroma. World J Gastroenterol. PMID 35046623
- Fan JQ et al. (2020) Current advances and outlooks in immunotherapy for pancreatic ductal adenocarcinoma. Mol Cancer. PMID 32061257
- Ma X et al. (2016) The pancreatic cancer secreted REG4 promotes macrophage polarization to M2 through EGFR/AKT/CREB pathway. Oncol Rep. PMID 26531138
- Sideras K et al. (2014) Role of the immune system in pancreatic cancer progression and immune modulating treatment strategies. Cancer Treat Rev. PMID 24315741
- Ren B et al. (2018) Tumor microenvironment participates in metastasis of pancreatic cancer. Mol Cancer. PMID 30060755
- Masucci MT et al. (2019) Tumor Associated Neutrophils. Their Role in Tumorigenesis, Metastasis, Prognosis and Therapy. Front Oncol. PMID 31799175
- Liu X et al. (2019) The reciprocal regulation between host tissue and immunecells in pancreatic ductal adenocarcinoma: new insights and therapeutic implications. Mol Cancer. PMID 31831007
- Cui R et al. (2016) Targeting tumor-associated macrophages to combat pancreatic cancer. Oncotarget. PMID 27191744
- Roy I et al. (2017) Cancer cell chemokines direct chemotaxis of activated stellate cells in pancreatic ductal adenocarcinoma. Lab Invest. PMID 28092365
- Zhang R et al. (2020) CXCL5 overexpression predicts a poor prognosis in pancreatic ductal adenocarcinoma and is correlated with immune cell infiltration. J Cancer. PMID 32201508